Pathway: Sulfur relay system - Moorena producens
KEGG pathway mpro04122
Organism: Moorena producens (Prokaryotes > Bacteria > Cyanobacteriota > Moorena)
Derived from the reference map by orthology, which does not show that the pathway is active here.
Class: Genetic Information Processing > Folding, sorting and degradation

Ubiquitin and ubiquitin-like proteins (Ubls) are signalling messengers that control many cellular functions, such as cell proliferation, apoptosis, and DNA repair. It is suggested that Ub-protein modification evolved from prokaryotic sulfurtransfer systems. Molybdenum cofactor (Moco) and thiamin are sulfur-containing cofactors whose biosynthesis includes a key sulfur transfer step that uses unique sulfur carrier proteins, MoaD and ThiS. Ubiquitin, MoaD, and ThiS are all structurally related proteins whose C-termini are activated through adenylation by homologous E1-like enzymes. s2T biosynthesis may share similar chemistry with Moco and thiamin synthesis. In Saccharomyces cerevisiae, Urm1 and Uba4 function as part of a ubl protein conjugation system, though they have sequence homology to bacterial sulfur-transfer enzymes and the ability to function in sulfur transfer.

[Interactions and regulation (reference wiring, genes placed by orthology)]
BJP34_08260 [iscS]/BJP34_06810 [iscS] activates BJP34_10175 [TST]/BJP34_05490 [TST].
BJP34_27835 [moaD]/BJP34_09210 [moaD] binds BJP34_05605 [moeZR].
BJP34_27835 [moaD]/BJP34_09210 [moaD] activates BJP34_19760 [MOCS2B].
BJP34_08260 [iscS]/BJP34_06810 [iscS] activates BJP34_05605 [moeZR].

[Genes]
BJP34_08260: cysteine desulfurase [K04487; EC 2.8.1.7]
BJP34_06810: IscS subfamily cysteine desulfurase [K04487; EC 2.8.1.7]
BJP34_10175: sulfurtransferase [K01011; EC 2.8.1.1, 2.8.1.2]
BJP34_05490: sulfurtransferase [K01011; EC 2.8.1.1, 2.8.1.2]
BJP34_00100: tRNA 2-thiouridine(34) synthase MnmA [K00566; EC 2.8.1.13]
BJP34_19760: molybdopterin synthase [K03635; EC 2.8.1.12]
BJP34_29585: cyclic pyranopterin phosphate synthase MoaA [K03639; EC 4.1.99.22]
BJP34_27835: molybdopterin synthase sulfur carrier subunit [K03636]
BJP34_09210: molybdopterin synthase sulfur carrier subunit [K03636]
BJP34_05605: molybdenum cofactor biosynthesis protein MoeB [K21147; EC 2.7.7.80, 2.7.7.-, 2.8.1.11, 2.8.1.-]
BJP34_02390: molybdenum cofactor biosynthesis protein C [K03637; EC 4.6.1.17]
BJP34_02395: molybdenum cofactor biosynthesis protein B [K03638; EC 2.7.7.75]
BJP34_01210: thiamine biosynthesis protein ThiS [K03154]
